C5-Branched dibasic acid metabolism - Abyssicoccus albus
KEGG pathway sbac00660
Organism: Abyssicoccus albus (Prokaryotes > Bacteria > Bacilli > Abyssicoccus)
Genes are placed on KEGG's reference pathway by orthology. The organism may not use every step.
Class: Metabolism > Carbohydrate metabolism

Reactions
  Pyruvate => (S)-2-Acetolactate. (S)-2-Acetolactate + CO2 <=> 2 Pyruvate (R00226, EC 2.2.1.6). Catalysed by acetolactate synthase I/II/III large subunit: BVH56_08905.
  (S)-2-Acetolactate => (R)-Acetoin. (S)-2-Acetolactate <=> (R)-Acetoin + CO2 (R02948, EC 4.1.1.5). Catalysed by acetolactate decarboxylase: BVH56_08910.
  Itaconate <=> Itaconyl-CoA. ATP + Itaconate + CoA <=> ADP + Orthophosphate + Itaconyl-CoA (R02404, EC 6.2.1.5). Catalysed by succinyl-CoA synthetase alpha subunit: BVH56_04990; succinyl-CoA synthetase beta subunit: BVH56_04995.
